A KEGG organism pathway
Organism: Propionibacterium acidifaciens (Prokaryotes > Bacteria > Actinomycetota > Propionibacterium)
The steps and any description are KEGG's general ones. This genome's genes are matched to them by orthology.

## Reaction sequence 1 (genes listed for only part of it)
1. L-Aspartate => 4-Phospho-L-aspartate. ATP + L-Aspartate <=> ADP + 4-Phospho-L-aspartate (R00480, EC 2.7.2.4). Catalysed by aspartate kinase: EGX94_07940.
2. 4-Phospho-L-aspartate => L-Aspartate 4-semialdehyde. L-Aspartate 4-semialdehyde + Orthophosphate + NADP+ <=> 4-Phospho-L-aspartate + NADPH + H+ (R02291, EC 1.2.1.11). Catalysed by aspartate-semialdehyde dehydrogenase: EGX94_08465.
3. L-Aspartate 4-semialdehyde <=> L-Homoserine. L-Homoserine + NAD+ <=> L-Aspartate 4-semialdehyde + NADH + H+ (R01773, EC 1.1.1.3). Catalysed by homoserine dehydrogenase: EGX94_00315. Alternatively: L-Homoserine + NADP+ <=> L-Aspartate 4-semialdehyde + NADPH + H+ (R01775, EC 1.1.1.3). Catalysed by homoserine dehydrogenase: EGX94_00315.
4. L-Homoserine <=> O-Succinyl-L-homoserine. Succinyl-CoA + L-Homoserine <=> CoA + O-Succinyl-L-homoserine (R01777, EC 2.3.1.46). Catalysed by homoserine O-acetyltransferase/O-succinyltransferase: EGX94_00015.
5. O-Succinyl-L-homoserine => L-Cystathionine. O-Succinyl-L-homoserine + L-Cysteine <=> L-Cystathionine + Succinate (R03260, EC 2.5.1.48). Catalysed by cystathionine gamma-synthase: metB (EGX94_04400).
6. From the product of step 3: L-Homoserine => O-Phospho-L-homoserine. Reaction R01771. No gene is listed for this step.
7. O-Phospho-L-homoserine => L-Cystathionine. Reaction R13363. No gene is listed for this step.
8. L-Cystathionine => L-Homocysteine. L-Cystathionine + H2O <=> L-Homocysteine + Ammonia + Pyruvate (R01286, EC 4.4.1.13). Catalysed by cysteine-S-conjugate beta-lyase: EGX94_06730.
9. L-Homocysteine => L-Methionine. 5-Methyltetrahydrofolate + L-Homocysteine <=> Tetrahydrofolate + L-Methionine (R00946, EC 2.1.1.13). Catalysed by 5-methyltetrahydrofolate--homocysteine methyltransferase: metH (EGX94_12880). Alternatively: 5-Methyltetrahydropteroyltri-L-glutamate + L-Homocysteine <=> Tetrahydropteroyltri-L-glutamate + L-Methionine (R04405, EC 2.1.1.14). Catalysed by 5-methyltetrahydropteroyltriglutamate--homocysteine methyltransferase: EGX94_00445.

## Reaction sequence 2
1. L-Serine <=> O-Acetyl-L-serine. L-Serine + Acetyl-CoA <=> O-Acetyl-L-serine + CoA (R00586, EC 2.3.1.30). Catalysed by serine O-acetyltransferase: cysE (EGX94_06020).
2. O-Acetyl-L-serine + Hydrogen sulfide => L-Cysteine. O-Acetyl-L-serine + Hydrogen sulfide <=> L-Cysteine + Acetate (R00897, EC 2.5.1.47). Catalysed by cysteine synthase: cysK (EGX94_02420), cysK (EGX94_03410).

## Further reactions
L-Methionine => S-Adenosyl-L-methionine. Orthophosphate + Diphosphate + S-Adenosyl-L-methionine <=> ATP + L-Methionine + H2O (R00177, EC 2.5.1.6). Catalysed by S-adenosylmethionine synthetase: EGX94_12820.
5'-Methylthioadenosine => S-Methyl-5-thio-D-ribose 1-phosphate. 5'-Methylthioadenosine + Orthophosphate <=> Adenine + S-Methyl-5-thio-D-ribose 1-phosphate (R01402, EC 2.4.2.28). Catalysed by purine-nucleoside/S-methyl-5'-thioadenosine phosphorylase / adenosine deaminase: EGX94_09870.
4-Methylthio-2-oxobutanoic acid => L-Methionine. 4-Methylthio-2-oxobutanoic acid + L-Glutamate <=> L-Methionine + 2-Oxoglutarate (R07396, EC 2.6.1.57). Catalysed by aromatic-amino-acid transaminase: EGX94_00770.
S-Ribosyl-L-homocysteine => L-Homocysteine. S-Ribosyl-L-homocysteine <=> (S)-4,5-Dihydroxypentane-2,3-dione + L-Homocysteine (R01291, EC 4.4.1.21). Catalysed by S-ribosylhomocysteine lyase: EGX94_13075.
L-Homocysteine => L-Methionine. S-Methyl-L-methionine + L-Homocysteine <=> 2 L-Methionine (R11063, EC 2.1.1.10). Catalysed by homocysteine S-methyltransferase: EGX94_07600.
L-Homoserine => O-Acetyl-L-homoserine. Acetyl-CoA + L-Homoserine <=> CoA + O-Acetyl-L-homoserine (R01776, EC 2.3.1.31). Catalysed by homoserine O-acetyltransferase/O-succinyltransferase: EGX94_00015.
O-Acetyl-L-homoserine => L-Homocysteine. O-Acetyl-L-homoserine + Thiosulfate + Thioredoxin + H+ <=> L-Homocysteine + Sulfite + Thioredoxin disulfide + Acetate (R02026). Catalysed by cystathionine gamma-synthase: metB.
O-Acetyl-L-homoserine => L-Cystathionine. O-Acetyl-L-homoserine + L-Cysteine <=> L-Cystathionine + Acetate (R03217, EC 2.5.1.48). Catalysed by cystathionine gamma-synthase: metB.
O-Succinyl-L-homoserine => 2-Oxobutanoate. O-Succinyl-L-homoserine + H2O <=> 2-Oxobutanoate + Succinate + Ammonia (R00999, EC 2.5.1.48). Catalysed by cystathionine gamma-synthase: metB.
2-Oxobutanoate <=> (S)-2-Aminobutanoate. (S)-2-Aminobutanoate + 2-Oxoglutarate <=> 2-Oxobutanoate + L-Glutamate (R10991, EC 2.6.1.42). Catalysed by branched-chain amino acid aminotransferase: EGX94_01665, EGX94_10885.
O-Succinyl-L-homoserine => L-Homocysteine. O-Succinyl-L-homoserine + Hydrogen sulfide <=> L-Homocysteine + Succinate (R01288, EC 2.5.1.48). Catalysed by cystathionine gamma-synthase: metB.
L-Cysteine <=> Pyruvate. L-Cysteine + H2O <=> Hydrogen sulfide + Pyruvate + Ammonia (R00782, EC 4.4.1.13). Catalysed by cysteine-S-conjugate beta-lyase: EGX94_06730.
Mercaptopyruvate => 3-Mercaptolactate. 3-Mercaptolactate + NAD+ <=> Mercaptopyruvate + NADH + H+ (R03104, EC 1.1.1.27). Catalysed by L-lactate dehydrogenase: EGX94_05375.
Mercaptopyruvate => Pyruvate. Mercaptopyruvate + Thioredoxin <=> Hydrogen sulfide + Pyruvate + Thioredoxin disulfide (R03105, EC 2.8.1.2). Catalysed by thiosulfate/3-mercaptopyruvate sulfurtransferase: EGX94_05040.
L-Cystine => Thiocysteine. L-Cystine + H2O <=> Pyruvate + Ammonia + Thiocysteine (R02408, EC 4.4.1.13). Catalysed by cysteine-S-conjugate beta-lyase: EGX94_06730.
O-Phospho-L-serine <=> 3-Phosphonooxypyruvate. O-Phospho-L-serine + 2-Oxoglutarate <=> 3-Phosphonooxypyruvate + L-Glutamate (R04173, EC 2.6.1.52). Catalysed by phosphoserine aminotransferase: EGX94_04170.
3-Phosphonooxypyruvate <=> 3-Phospho-D-glycerate. 3-Phospho-D-glycerate + NAD+ <=> 3-Phosphonooxypyruvate + NADH + H+ (R01513, EC 1.1.1.95). Catalysed by D-3-phosphoglycerate dehydrogenase / 2-oxoglutarate reductase: EGX94_00385.
O-Phospho-L-serine => L-Cysteine. O-Phospho-L-serine + Hydrogen sulfide <=> L-Cysteine + Orthophosphate (R07274, EC 2.5.1.47). Catalysed by cysteine synthase: cysK.
(2R)-3-Sulfolactate <=> 3-Sulfopyruvate. (2R)-3-Sulfolactate + NAD+ <=> 3-Sulfopyruvate + NADH + H+ (R07136, EC 1.1.1.37). Catalysed by malate dehydrogenase: EGX94_10590.

Name of this pathway: Cysteine and methionine metabolism - Propionibacterium acidifaciens
KEGG pathway pacd00270
Class: Metabolism > Amino acid metabolism

## Modules complete in this genome
Cysteine biosynthesis, serine => cysteine (M00021)
Methionine biosynthesis, aspartate => homoserine => methionine (M00017)
